Pathway: Porphyrin metabolism - Bartonella taylorii
KEGG pathway btay00860
Organism: Bartonella taylorii (Prokaryotes > Bacteria > Alphaproteobacteria > Bartonella)
Projected from a reference pathway through KEGG orthologs, so not all of it need apply to this organism.
Class: Metabolism > Metabolism of cofactors and vitamins

Reactions:
- Hydrogenobyrinate a,c diamide => Cob(II)yrinate a,c diamide. Hydrogenobyrinate a,c diamide + Cobalt ion + ATP + H2O <=> Cob(II)yrinate a,c diamide + Orthophosphate + ADP + H+ (R05227, EC 6.6.1.2). Catalysed by cobaltochelatase CobS: cobS (LAJ60_05830); cobaltochelatase CobT: cobT (LAJ60_05835).
- L-Glutamate => L-Glutamyl-tRNA(Glu). tRNA(Glu) + L-Glutamate + ATP <=> L-Glutamyl-tRNA(Glu) + Diphosphate + AMP (R05578, EC 6.1.1.17). Catalysed by glutamyl-tRNA synthetase: gltX (LAJ60_00825), gltX (LAJ60_00860).
- Dimethylbenzimidazole => N1-(5-Phospho-alpha-D-ribosyl)-5,6-dimethylbenzimidazole. Nicotinate D-ribonucleotide + Dimethylbenzimidazole <=> Nicotinate + N1-(5-Phospho-alpha-D-ribosyl)-5,6-dimethylbenzimidazole + H+ (R04148, EC 2.4.2.21). Catalysed by nicotinate-nucleotide--dimethylbenzimidazole phosphoribosyltransferase: cobT (LAJ60_01515).
- Cob(II)yrinate a,c diamide => Cob(I)yrinate a,c diamide. 2 Cob(II)yrinate a,c diamide + Reduced FMN <=> 2 Cob(I)yrinate a,c diamide + FMN + 2 H+ (R05218, EC 1.16.8.-). Catalysed by cob(II)yrinic acid a,c-diamide reductase: LAJ60_01860.
- Heme => Heme O. Heme + H2O + trans,trans-Farnesyl diphosphate <=> Heme O + Diphosphate (R07411, EC 2.5.1.141). Catalysed by heme o synthase: cyoE (LAJ60_08080).
- Heme O => Heme A. Heme O + H2O + 2 Acceptor <=> Heme A + 2 Reduced acceptor (R07412, EC 1.17.99.9). Catalysed by heme a synthase: LAJ60_01695.
